Ethylene biosynthesis via 2-oxoglutarate in Pseudomonas helleri

Class: Alkene biosynthesis. Proteins placed by automatic annotation (unreviewed entries).

Member: 2-oxoglutarate dioxygenase (ethylene-forming) (EC 1.13.12.19); 2-oxoglutarate/L-arginine monooxygenase/decarboxylase (succinate-forming) (EC 1.14.20.7). Genes: GHO30_16520 (A0A6A7Z4N3), GHO30_13660 (A0A7X1Y8A1)
  2-oxoglutarate + O2 + 2 H(+) = ethene + 3 CO2 + H2O [RHEA:31523]
  L-arginine + 2-oxoglutarate + O2 = guanidine + L-glutamate 5-semialdehyde + succinate + CO2 [RHEA:31535]
Member: 2-oxoglutarate/L-arginine monooxygenase/decarboxylase (succinate-forming) (EC 1.14.20.7); 2-oxoglutarate dioxygenase (ethylene-forming) (EC 1.13.12.19). Genes: GHO30_11495 (A0A7X1Y807)
  L-arginine + 2-oxoglutarate + O2 = guanidine + L-glutamate 5-semialdehyde + succinate + CO2 [RHEA:31535]
  2-oxoglutarate + O2 + 2 H(+) = ethene + 3 CO2 + H2O [RHEA:31523]
